Mycoplasmoides pneumoniae 10-1213

Carbohydrate-active enzymes of this genome, by CAZy family (locus or protein name [GenBank protein]).
Taxonomy ID: 2104
Lineage: cellular organisms; Bacteria; Bacillati; Mycoplasmatota; Mycoplasmoidales; Mycoplasmoidaceae; Mycoplasmoides
GlycosylTransferases (GT) in 3 proteins

GT2 (3): FA923_02795 [QHR06835.1]; FA923_00420 [QHR06453.1]; FA923_00155 [QHR06402.1]